Organism: Mucilaginibacter mallensis. Proteins placed by automatic annotation (unreviewed entries).

Member: lipid IVA 3-deoxy-D-manno-octulosonic acid transferase (EC 2.4.99.12). Genes: SAMN05216490_0065 (A0A1H1MEY3)
  lipid IVA (E. coli) + CMP-3-deoxy-beta-D-manno-octulosonate = alpha-Kdo-(2->6)-lipid IVA (E. coli) + CMP + H(+) [RHEA:28066]

Pathway: LPS core biosynthesis (bacterial outer membrane biogenesis) in Mucilaginibacter mallensis.
